# Vesicle trafficking > clathrin coated vesicle (CCV) machinery > clathrin triskelion

Organism: Chondrus crispus
Source: MapMan bin assignment (Mercator4 X4, Ensembl Plants 39)

Vesicle trafficking > clathrin coated vesicle (CCV) machinery > clathrin triskelion > heavy chain (2):
- CHC_T00009384001 (Clathrin heavy chain)
- CHC_T00008543001 (Clathrin heavy chain)

Identifier: 22.1.1
Parent bin: Vesicle trafficking > clathrin coated vesicle (CCV) machinery
Child terms with annotated genes: Vesicle trafficking > clathrin coated vesicle (CCV) machinery > clathrin triskelion > heavy chain (2)
